Viral life cycle - HIV-1 - Hyaena hyaena (striped hyena)
KEGG pathway hhv03250
Organism: Hyaena hyaena (striped hyena) (Eukaryotes > Animals > Mammals > Carnivora)
The steps and any description are KEGG's general ones. This genome's genes are matched to them by orthology.
Class: Genetic Information Processing > Information processing in viruses

Interactions and regulation (reference wiring, genes placed by orthology)
  HGS binds TSG101.
  PPIA group (PPIA, 120220313 [PPIA], 120230371 [PPIA], 120231903 [PPIA], 120233142 [PPIA], 120244652 [PPIA], 120245075 [PPIA]) binds TNPO3.
  TNPO3 binds CPSF6/CPSF7.
  CPSF6/CPSF7 binds TNPO3.
  TNPO3 binds PPIA group.
  RAN binds XPO1.
  AFF4 binds CDK9, CCNT1/CCNT2, ELL group (ELL, ELL3, ELL2, 120243669 [ELL]) and MLLT1/MLLT3.
  CDK9 phosphorylates NELFA group (NELFA, NELFB, NELFCD, NELFE) and SUPT4H1/SUPT5H.

Genes
  FURIN (120249114): furin [K01349; EC 3.4.21.75]
  CDK9 (120230170): cyclin-dependent kinase 9 isoform X1 [K02211; EC 2.7.11.22, 2.7.11.23]
  120220313: peptidyl-prolyl cis-trans isomerase A-like [K03767; EC 5.2.1.8]
  120230371: peptidyl-prolyl cis-trans isomerase A-like [K03767; EC 5.2.1.8]
  120231903: peptidyl-prolyl cis-trans isomerase A [K03767; EC 5.2.1.8]
  120233142: peptidyl-prolyl cis-trans isomerase A-like [K03767; EC 5.2.1.8]
  PPIA (120238922): peptidyl-prolyl cis-trans isomerase A [K03767; EC 5.2.1.8]
  120244652: peptidyl-prolyl cis-trans isomerase A-like [K03767; EC 5.2.1.8]
  120245075: peptidyl-prolyl cis-trans isomerase A-like [K03767; EC 5.2.1.8]
  120229184: C-C chemokine receptor type 5-like [K04180]
  CXCR4 (120230386): C-X-C chemokine receptor type 4 [K04189]
  EP300 (120235007): histone acetyltransferase p300 [K04498; EC 2.3.1.48]
  CREBBP (120236454): E1A/CREB-binding protein [K04498; EC 2.3.1.48]
  KAT2B (120222020): histone acetyltransferase KAT2B isoform X1 [K06062; EC 2.3.1.48]
  KAT2A (120248455): histone acetyltransferase KAT2A [K06062; EC 2.3.1.48]
  CD4 (120220463): T-cell surface glycoprotein CD4 [K06454]
  BST2 (120239203): bone marrow stromal antigen 2 [K06731]
  RAN (120243453): GTP-binding nuclear protein Ran [K07936]
  PIN1 (120244484): peptidyl-prolyl cis-trans isomerase NIMA-interacting 1 [K09578; EC 5.2.1.8]
  MAP1A (120232250): microtubule-associated protein 1A [K10429]
  MAP1B (120238392): microtubule-associated protein 1B [K10429]
  MAP1S (120239194): microtubule-associated protein 1S [K10429]
  120225598: tripartite motif-containing protein 5-like [K10648; EC 2.3.2.27]
  SMARCB1 (120238817): SWI/SNF-related matrix-associated actin-dependent regulator of chromatin subfamily B member 1 isoform X1 [K11648]
  RANBP2 (120223969): E3 SUMO-protein ligase RanBP2 isoform X1 [K12172; EC 2.3.2.-]
  HGS (120228160): hepatocyte growth factor-regulated tyrosine kinase substrate isoform X1 [K12182]
  TSG101 (120234803): tumor susceptibility gene 101 protein [K12183]
  CHMP4B (120242794): charged multivesicular body protein 4b isoform X1 [K12194]
  CHMP4A (120247038): charged multivesicular body protein 4a [K12194]
  CHMP6 (120228287): charged multivesicular body protein 6 [K12195]
  VPS4A (120223319): vacuolar protein sorting-associated protein 4A isoform X1 [K12196]
  VPS4B (120245031): vacuolar protein sorting-associated protein 4B [K12196]
  PDCD6IP (120246258): programmed cell death 6-interacting protein isoform X1 [K12200]
  XPO1 (120237153): exportin-1 [K14290]
  NUP153 (120242677): nuclear pore complex protein Nup153 isoform X1 [K14296]
  CPSF6 (120240791): cleavage and polyadenylation specificity factor subunit 6 isoform X1 [K14398]
  CPSF7 (120246178): cleavage and polyadenylation specificity factor subunit 7 isoform X1 [K14398]
  MX1 (120230092): interferon-induced GTP-binding protein Mx [K14754]
  SUPT4H1 (120241938): transcription elongation factor SPT4 [K15171]
  SUPT5H (120241198): transcription elongation factor SPT5 [K15172]
  NELFA (120231839): negative elongation factor A isoform X1 [K15179]
  NELFB (120222777): negative elongation factor B [K15180]
  NELFCD (120234856): negative elongation factor C/D isoform X1 [K15181]
  NELFE (120221921): negative elongation factor E [K15182]
  ELL (120229254): RNA polymerase II elongation factor ELL [K15183]
  ELL3 (120232198): RNA polymerase II elongation factor ELL3 [K15183]
  ELL2 (120236536): RNA polymerase II elongation factor ELL2 [K15183]
  120243669: RNA polymerase II elongation factor ELL2-like [K15183]
  AFF4 (120223321): AF4/FMR2 family member 4 [K15185]
  MLLT1 (120223293): protein ENL isoform X1 [K15187]
  MLLT3 (120239893): protein AF-9 isoform X1 [K15187]
  CCNT1 (120223034): cyclin-T1 [K15188]
  CCNT2 (120230363): cyclin-T2 isoform X1 [K15188]
  TNPO3 (120238833): transportin-3 [K15436]
  BICD2 (120219616): protein bicaudal D homolog 2 isoform X1 [K18739]
  BICD1 (120242167): protein bicaudal D homolog 1 [K18739]
  APOBEC3A (120227638): DNA dC->dU-editing enzyme APOBEC-3A [K18750; EC 3.5.4.-]
  120234545: DNA dC->dU-editing enzyme APOBEC-3D-like isoform X1 [K18750; EC 3.5.4.-]
  SAMHD1 (120228612): deoxynucleoside triphosphate triphosphohydrolase SAMHD1 [K22544; EC 3.1.5.-]
  PSIP1 (120237551): PC4 and SFRS1-interacting protein [K25057]
  SERINC5 (120242021): serine incorporator 5 [K25655]
  SERINC3 (120242606): serine incorporator 3 [K25661]
  FEZ1 (120243991): fasciculation and elongation protein zeta-1 [K25663]
  MDFIC (120244008): MyoD family inhibitor domain-containing protein [K27688]
